Reactions with no subsystem in Loktanella rosea DSM 29591
Subsystem of EMBL GEMs Loktanella rosea DSM 29591, a genome-scale metabolic model of Loktanella rosea DSM 29591. It holds 15 reactions and 14 genes.

- NAD+ + 1-Propanol ⇌ H+ + NADH + Propanal in the cytosol. Alcohol dehydrogenase (propanol) (EC 1.1.1.202), encoded by WP_076660170.1 or WP_076660796.1.
- Arsenate + Reduced thioredoxin → Arsenite + H2O + Oxidized thioredoxin in the cytosol. Arsenate reductase (thioredoxin) (EC 1.20.4.4), encoded by WP_076660466.1.
- (S)-3-Hydroxydodecanoyl-CoA ⇌ H2O + Trans Dodec 2 enoyl CoA in the cytosol. 3 hydroxyacyl CoA dehydratase  3 hydroxydodecanoyl CoA, encoded by WP_076658396.1 or WP_076660113.1.
- Reduced FMN + NADP+ → FMN + H+ + NADPH in the cytosol. NAD(P)H-flavin oxidoreductase (EC 1.5.1.39), encoded by WP_076660870.1.
- Glutaredoxin (oxidized) + 2 Reduced glutathione → Glutaredoxin (reduced) + Oxidized glutathione in the cytosol. Glutaredoxin reductase (EC 1.8.4.2), encoded by WP_076658197.1 or WP_076660395.1.
- 2 Reduced glutathione + S-Sulfo-L-cysteine ⇌ L-Cysteine + Oxidized glutathione + H+ + Sulfite in the cytosol. SCYSSL, no gene assigned.
- 0.000215957 10-Formyltetrahydrofolate + 0.497466 L-Alanine + 0.000215957 S-Adenosyl-L-methionine + 0.286451 L-Arginine + 0.233442 L-Asparagine + 0.233442 L-Aspartate + 52.4155 ATP + 0.00504062 Calcium + 0.00504062 Chloride + 0.000557809 CoA + 9.68419e-05 Co2+ + 0.129292 CTP + 0.000686609 Cu2+ + 0.0886878 L-Cysteine + 0.0253397 DATP + 0.0261638 DCTP + 0.0261638 DGTP + 0.0253397 DTTP + 0.000215957 FAD + 0.00650293 Fe2+ + 0.00756142 Fe3+ + 0.254849 L-Glutamine + 0.254849 L-Glutamate + 0.59329 Glycine + 0.208303 GTP + 47.0666 H2O + 0.0917461 L-Histidine + 0.281354 L-Isoleucine + 0.189029 Potassium + 0.436303 L-Leucine + 0.332324 L-Lysine + 0.148832 L-Methionine + 0.00840103 Magnesium + 0.000215957 5,10-Methylenetetrahydrofolate + 0.000669178 Mn2+ + 9.68419e-05 Menaquinol 8 + 0.00177318 NAD+ + 0.000432883 NADP+ + 0.179414 L-Phenylalanine + 0.214074 L-Proline + 0.000215957 Pyridoxal 5'-phosphate + 0.000215957 Riboflavin + 0.208977 L-Serine + 0.004201 Sulfate + 0.000215957 5,6,7,8-Tetrahydrofolate + 0.000215957 Thiamine diphosphate + 0.245675 L-Threonine + 0.0550478 L-Tryptophan + 0.133541 L-Tyrosine + 0.0968419 Undecaprenyl-diphospho-N-acetylmuramoyl-(N-acetylglucosamine)-L-ala-D-glu-meso-2,6-diaminopimeloyl-D-ala-D-ala + 0.139553 UTP + 0.409798 L-Valine + 0.000330231 Zinc → 52.2462 ADP + 52.2462 H+ + 52.242 Phosphate + 0.749462 Diphosphate in the cytosol. Biomass reaction, no gene assigned.
- Oxidized glutathione + 2 H2O ⇌ 2 Reduced glutathione + Hydrogen peroxide in the extracellular space. Glutathione peroxidase, encoded by WP_076659411.1.
- Acetoacetyl-CoA + H+ + NADH ⇌ NAD+ + S 3 Hydroxybutyryl CoA in the cytosol. 3 hydroxyacyl CoA dehydrogenase  acetoacetyl CoA, encoded by WP_076660976.1.
- S 3 Hydroxybutyryl CoA ⇌ Crotonoyl-CoA + H2O in the cytosol. 3 hydroxyacyl CoA dehydratase  3 hydroxybutanoyl CoA, encoded by WP_076658396.1 or WP_076660113.1.
- (S)-2-Acetolactate + H+ + NADPH → (R)-2,3-Dihydroxy-3-methylbutanoate + NADP+ in the cytosol. Acetohydroxy acid isomeroreductase (EC 1.1.1.86), encoded by WP_055292133.1.
- 3-Oxohexanoyl-CoA + CoA → Acetyl-CoA + Butanoyl-CoA in the cytosol. 3-ketoacyl-CoA thiolase (EC 2.3.1.9), encoded by WP_076660852.1.
- Acetoacetyl-CoA + Acetyl-CoA + H2O → CoA + H+ + Hydroxymethylglutaryl CoA in the cytosol. Hydroxymethylglutaryl CoA synthase (ir) (EC 2.3.3.10), no gene assigned.
- 3-Phospho-D-glyceroyl phosphate + ADP ⇌ 3-Phospho-D-glycerate + ATP in the cytosol. Phosphoglycerate kinase, encoded by WP_076658617.1.
- D-Fructose → D-Glucose in the cytosol. Xylose isomerase (EC 5.3.1.5), encoded by WP_076658036.1.

Genes: WP_076660170.1, WP_076660796.1, WP_076660466.1, WP_076658396.1, WP_076660113.1, WP_076660870.1, WP_076658197.1, WP_076660395.1, WP_076659411.1, WP_076660976.1, WP_055292133.1, WP_076660852.1, WP_076658617.1, WP_076658036.1